Organism: Mus musculus (translated from human by orthology)

Regulation collected from pathway and interaction resources:
- Thpo activates [this gene product] [CellCall, CellChatDB, CellPhoneDB, CellTalkDB, DIP, DLRP, Fantom5, Guide2Pharma, HINT, HPMR, HPRD, ICELLNET, KEGG, KEGG-MEDICUS, Kirouac2010, Ramilowski2015, SIGNOR, STRING, SignaLink3, Wang, connectomeDB2020, iTALK, scConnect; PMID 10495959, 8521814, 9766811, 9252374, 37633268, 11784712, 98, 23331499, 7543416]
- Jak2 (Tyrosine-protein kinase JAK2) acts on [this gene product] [HPRD, Lit-BM-17, PhosphoPoint; PMID 10224114, 10918061, 10979953, 7534285, 24931576]
- Atxn2l inhibits [this gene product] [HPRD, Lit-BM-17, SIGNOR, SPIKE; PMID 11784712, 16713569]
- Calr (Calreticulin) acts on [this gene product] [CellTalkDB, Cellinker; PMID 32462673, 29288169]
- Ifng (Interferon gamma) acts on [this gene product] [CellCall, Cellinker; PMID 30803992]
- Socs1 (Suppressor of cytokine signaling 1) inhibits [this gene product] [BioGRID, HPRD, Wang; PMID 10517496]
- Tpo (Thyroid peroxidase) activates [this gene product] [Cellinker, KEGG, Wang; PMID 30803992]
- Zbtb16 acts on [this gene product] [SPIKE; PMID 12242665]
- Signalling regulators without a cited paper, each inhibits [this gene product]: Cbl, Cblb, Cblc, Ptpn6, Socs2, Socs3, Socs4, Socs5 [Wang]
- Signalling regulators without a cited paper, each activates [this gene product]: Csf3, Epo, Gh1, Lep [KEGG-MEDICUS]
- Gata1 (Erythroid transcription factor) induces transcription of [this gene product] [ExTRI, NTNU.Curated, SIGNOR, TRRUST, DoRothEA confidence D; PMID 11012226, 15466856, 8639837, 9427697]
- Ets1 (Protein C-ets-1) induces transcription of [this gene product] [ExTRI, NTNU.Curated, RegNetwork, TFactS, TRED, TRRD, DoRothEA confidence A; PMID 15466856, 8639837]
- Fli1 (Friend leukemia integration 1 transcription factor) induces transcription of [this gene product] [ExTRI, NTNU.Curated, RegNetwork, SIGNOR, TRED, TRRUST, DoRothEA confidence A; PMID 15466856, 8639837]
- Runx1 induces transcription of [this gene product] [ExTRI, GEREDB, Pavlidis2021, TRRUST, DoRothEA confidence D; PMID 15741216, 18687690]
- Zbtb16 induces transcription of [this gene product] [ExTRI, PAZAR; PMID 12242665]

Target: Mpl
Identifier: Q08351
Protein name: Thrombopoietin receptor